A KEGG organism pathway
Organism: Gloeobacter morelensis (Prokaryotes > Bacteria > Cyanobacteriota > Gloeobacter)
Projected from a reference pathway through KEGG orthologs, so not all of it need apply to this organism.

Reactions:
- L-Asparaginyl-tRNA(Asn) => L-Aspartyl-tRNA(Asn). L-Asparaginyl-tRNA(Asn) + L-Glutamate + Orthophosphate + ADP <=> L-Aspartyl-tRNA(Asn) + L-Glutamine + ATP + H2O (R04212, EC 6.3.5.6). Catalysed by aspartyl-tRNA(Asn)/glutamyl-tRNA(Gln) amidotransferase subunit A: ISF26_01870, gatA (ISF26_04730); aspartyl-tRNA(Asn)/glutamyl-tRNA(Gln) amidotransferase subunit B: gatB (ISF26_22530); aspartyl-tRNA(Asn)/glutamyl-tRNA(Gln) amidotransferase subunit C: gatC (ISF26_20735).
- Glutaminyl-tRNA => L-Glutamyl-tRNA(Gln). Glutaminyl-tRNA + L-Glutamate + Orthophosphate + ADP <=> L-Glutamyl-tRNA(Gln) + L-Glutamine + ATP + H2O (R03905, EC 6.3.5.7). Catalysed by aspartyl-tRNA(Asn)/glutamyl-tRNA(Gln) amidotransferase subunit A: ISF26_01870, gatA; aspartyl-tRNA(Asn)/glutamyl-tRNA(Gln) amidotransferase subunit B: gatB; aspartyl-tRNA(Asn)/glutamyl-tRNA(Gln) amidotransferase subunit C: gatC.
- L-Glutamate => L-Glutamyl-tRNA(Glu). tRNA(Glu) + L-Glutamate + ATP <=> L-Glutamyl-tRNA(Glu) + Diphosphate + AMP (R05578, EC 6.1.1.17). Catalysed by glutamyl-tRNA synthetase: ISF26_14830.

Other genes on the map:
- ISF26_03180: tRNA-Ala [K14218]
- ISF26_07510: tRNA-Ala [K14218]
- ISF26_21620: tRNA-Ala [K14218]
- ISF26_01580: tRNA-Arg [K14219]
- ISF26_04615: tRNA-Arg [K14219]
- ISF26_07935: tRNA-Arg [K14219]
- ISF26_15375: tRNA-Asn [K14220]
- ISF26_12525: tRNA-Asp [K14221]
- ISF26_02485: tRNA-Cys [K14222]
- ISF26_10945: tRNA-Gln [K14223]
- ISF26_15600: tRNA-Gln [K14223]
- ISF26_06285: tRNA-Glu [K14224]
- ISF26_18795: tRNA-Glu [K14224]
- ISF26_14530: tRNA-Gly [K14225]
- ISF26_16400: tRNA-Gly [K14225]
- ISF26_19090: tRNA-Gly [K14225]
- ISF26_07180: tRNA-His [K14226]
- ISF26_21625: tRNA-Ile [K14227]
- ISF26_05700: tRNA-Leu [K14228]
- ISF26_06205: tRNA-Leu [K14228]
- ISF26_07710: tRNA-Leu [K14228]
- ISF26_11405: tRNA-Leu [K14228]
- ISF26_14910: tRNA-Leu [K14228]
- ISF26_06280: tRNA-Lys [K14229]
- ISF26_22610: tRNA-Lys [K14229]
- ISF26_01695: tRNA-Met [K14230]
- ISF26_06610: tRNA-Met [K14230]
- ISF26_09170: tRNA-Phe [K14231]
- ISF26_15925: tRNA-Pro [K14232]
- ISF26_17165: tRNA-Pro [K14232]
- ISF26_22945: tRNA-Pro [K14232]
- ISF26_01995: tRNA-Ser [K14233]
- ISF26_05305: tRNA-Ser [K14233]
- ISF26_16390: tRNA-Ser [K14233]
- ISF26_23360: tRNA-Ser [K14233]
- ISF26_04880: tRNA-Thr [K14234]
- ISF26_09710: tRNA-Thr [K14234]
- ISF26_19445: tRNA-Thr [K14234]
- ISF26_17480: tRNA-Trp [K14235]
- ISF26_19450: tRNA-Tyr [K14236]
- ISF26_04900: tRNA-Val [K14237]
- ISF26_07995: tRNA-Val [K14237]
- ISF26_18685: tRNA-Val [K14237]

This pathway is Aminoacyl-tRNA biosynthesis - Gloeobacter morelensis.
KEGG pathway gml00970
Class: Genetic Information Processing > Translation
